Glycine cleavage in Mameliella alba KU6B

Genome GCF_011405015.1 (Alphaproteobacteria); 5 of 5 orthologous groups present.

- GcvP1, Glycine cleavage system protein P (pyridoxal-binding), N-terminal domain (COG0403; EC 1.4.4.2): KU6B_RS00195 (WP_172428563.1, 948 aa)
  N(6)-[(R)-lipoyl]-L-lysyl-[glycine-cleavage complex H protein] + glycine + H(+) = N(6)-[(R)-S(8)-aminomethyldihydrolipoyl]-L-lysyl-[glycine-cleavage complex H protein] + CO2
- GcvP2, Glycine cleavage system protein P (pyridoxal-binding), C-terminal domain (COG1003; EC 1.4.4.2): KU6B_RS00195 (WP_172428563.1, 948 aa)
  N(6)-[(R)-lipoyl]-L-lysyl-[glycine-cleavage complex H protein] + glycine + H(+) = N(6)-[(R)-S(8)-aminomethyldihydrolipoyl]-L-lysyl-[glycine-cleavage complex H protein] + CO2
- GcvT, Glycine cleavage system protein T (aminomethyltransferase) (COG0404; EC 2.1.2.10): KU6B_RS00180 (WP_172428561.1, 376 aa), KU6B_RS03050 (WP_172428975.1, 379 aa), KU6B_RS05095 (WP_172429182.1, 978 aa), KU6B_RS06970 (WP_172429363.1, 468 aa), KU6B_RS07785 (WP_172429435.1, 801 aa), KU6B_RS07810 (WP_172429440.1, 936 aa), KU6B_RS14005 (WP_172430046.1, 806 aa), KU6B_RS14010 (WP_172430047.1, 801 aa), KU6B_RS15790 (WP_172430248.1, 1006 aa), KU6B_RS19150 (WP_172430586.1, 996 aa), KU6B_RS19240 (WP_172430588.1, 983 aa), KU6B_RS19275 (WP_043146967.1, 382 aa), KU6B_RS19360 (WP_172430593.1, 790 aa), KU6B_RS20000 (WP_172430659.1, 835 aa), KU6B_RS20625 (WP_172430710.1, 814 aa), KU6B_RS20635 (WP_172430711.1, 813 aa), KU6B_RS21260 (WP_172430769.1, 808 aa)
  N(6)-[(R)-S(8)-aminomethyldihydrolipoyl]-L-lysyl-[protein] + (6S)-5,6,7,8-tetrahydrofolate = N(6)-[(R)-dihydrolipoyl]-L-lysyl-[protein] + (6R)-5,10-methylene-5,6,7,8-tetrahydrofolate + NH4(+)
- GcvH, Glycine cleavage system protein H (lipoate-binding) (COG0509): KU6B_RS00185 (WP_043143024.1, 119 aa)
- Lpd, Dihydrolipoyl dehydrogenase (COG1249; EC 1.8.1.4): KU6B_RS01145 (WP_172428740.1, 578 aa), KU6B_RS02345 (WP_172431360.1, 689 aa), KU6B_RS09950 (WP_172429643.1, 464 aa), KU6B_RS10605 (WP_172429730.1, 416 aa), KU6B_RS20275 (WP_172430682.1, 464 aa), KU6B_RS24400 (WP_172431108.1, 472 aa)
  N(6)-[(R)-dihydrolipoyl]-L-lysyl-[protein] + NAD(+) = N(6)-[(R)-lipoyl]-L-lysyl-[protein] + NADH + H(+)
